Complex: Predicted complex AARSD1-RHOJ
Organism: Homo sapiens
Complex Portal accession: CPX-19676

Components:
AARSD1 (Alanyl-tRNA editing protein Aarsd1, UniProt Q9BTE6)
RHOJ (Rho-related GTP-binding protein RhoJ, UniProt Q9H4E5)

hu.MAP: huMAP3_00451.1
Evidence: machine learning method evidence used in automatic assertion (ECO:0008004)